EIF5A hypusination in Mucor lusitanicus CBS 277.49

Class: Protein modification. Proteins placed by automatic annotation (unreviewed entries).

Member: deoxyhypusine monooxygenase (EC 1.14.99.29). Genes: LIA1 (MUCCIDRAFT_113502, A0A168IKF2)
  [eIF5A protein]-deoxyhypusine + AH2 + O2 = [eIF5A protein]-hypusine + A + H2O [RHEA:14101]
